Dimethylallyl diphosphate biosynthesis in Peptacetobacter hominis

Class: Isoprenoid biosynthesis. Proteins placed by automatic annotation (unreviewed entries).

Sub-pathway: dimethylallyl diphosphate from (2E)-4-hydroxy-3-methylbutenyl diphosphate
Step 1 of 1: 4-hydroxy-3-methylbut-2-enyl diphosphate reductase (EC 1.17.7.4). Genes: ispH (EXD82_02550, A0A544QXB5)
  dimethylallyl diphosphate + 2 oxidized [2Fe-2S]-[ferredoxin] + H2O = (2E)-4-hydroxy-3-methylbut-2-enyl diphosphate + 2 reduced [2Fe-2S]-[ferredoxin] + 2 H(+) [RHEA:24825]
  isopentenyl diphosphate + 2 oxidized [2Fe-2S]-[ferredoxin] + H2O = (2E)-4-hydroxy-3-methylbut-2-enyl diphosphate + 2 reduced [2Fe-2S]-[ferredoxin] + 2 H(+) [RHEA:24488]
